Metabolic network seed_Seed272634_1 of Mycoplasma pneumoniae (strain ATCC 29342 / M129 / Subtype 1) (Mycoplasmoides pneumoniae): one group of reactions.

- 3-dehydro-L-gulonate-6-phosphate carboxy-lyase (rxn04928): 3-dehydro-L-gulonate 6-phosphate + H(+) => L-xylulose 5-phosphate + CO2 [cytoplasm]. Genes: peg.493
- Sedoheptulose 1,7-bisphosphate D-glyceraldehyde-3-phosphate-lyase (rxn01334): D-erythrose 4-phosphate + dihydroxyacetone phosphate <=> D-sedoheptulose 1,7-bisphosphate [cytoplasm]. Genes: peg.25
- D-fructose-1,6-bisphosphate D-glyceraldehyde-3-phosphate-lyase (glycerone-phosphate-forming) (rxn00786): beta-D-fructose 1,6-bisphosphate <=> D-glyceraldehyde 3-phosphate + dihydroxyacetone phosphate [cytoplasm]. Genes: peg.25
- 2-deoxy-D-ribose-5-phosphate acetaldehyde-lyase (D-glyceraldehyde-3-phosphate-forming) (rxn00784): D-glyceraldehyde 3-phosphate + acetaldehyde <=> 2-deoxy-D-ribose 5-phosphate [cytoplasm]. Genes: peg.63
- D-Fructose 1-phosphate D-glyceraldehyde-3-phosphate-lyase (rxn01870): beta-D-fructose 1-phosphate <=> D-glyceraldehyde + dihydroxyacetone phosphate [cytoplasm]. Genes: peg.25
- 2-oxo-4-hydroxy-4-carboxy-5-ureidoimidazoline decarboxylase (rxn04456): (S)-2-oxo-4-hydroxy-4-carboxy-5-ureidoimidazoline + H(+) => CO2 + allantoin [cytoplasm]

Group: Lyases: carbon-carbon lyases (EC 4.1)
